AGORA2 Eggerthella lenta CC86D54: Exchange/demand reaction
Organism: Eggerthella lenta CC86D54
112 reactions and 202 genes.

1. Demand for ATP, Cytosolic
   ATP + Water → ADP + proton + hydrogenphosphate  (cytosol)
   MetaNetX MNXR892

2. DNA replication
   → DNA replication  (cytosol)
   Genes: (Eggerthella_lenta_CC86D54.CDS.2030 or Eggerthella_lenta_CC86D54.CDS.2030_CDS) and unknown gene and (Eggerthella_lenta_CC86D54.CDS.2281_CDS or Eggerthella_lenta_CC86D54.CDS.2281) and (Eggerthella_lenta_CC86D54.CDS.2285 or Eggerthella_lenta_CC86D54.CDS.2285_CDS) and (Eggerthella_lenta_CC86D54.CDS.2610_CDS or Eggerthella_lenta_CC86D54.CDS.2268_CDS or Eggerthella_lenta_CC86D54.CDS.2268 or Eggerthella_lenta_CC86D54.CDS.2610) and (Eggerthella_lenta_CC86D54.CDS.541 or Eggerthella_lenta_CC86D54.CDS.541_CDS) and unknown gene and (Eggerthella_lenta_CC86D54.CDS.1177 or Eggerthella_lenta_CC86D54.CDS.1177_CDS) and (Eggerthella_lenta_CC86D54.CDS.1228 or Eggerthella_lenta_CC86D54.CDS.499 or Eggerthella_lenta_CC86D54.CDS.499_CDS or Eggerthella_lenta_CC86D54.CDS.1228_CDS) and (Eggerthella_lenta_CC86D54.CDS.159_CDS or Eggerthella_lenta_CC86D54.CDS.159) and (Eggerthella_lenta_CC86D54.CDS.600_CDS or Eggerthella_lenta_CC86D54.CDS.600) and (Eggerthella_lenta_CC86D54.CDS.2284 or Eggerthella_lenta_CC86D54.CDS.2284_CDS) and unknown gene and (Eggerthella_lenta_CC86D54.CDS.2446_CDS or Eggerthella_lenta_CC86D54.CDS.2446) and (Eggerthella_lenta_CC86D54.CDS.580_CDS or Eggerthella_lenta_CC86D54.CDS.580) and (Eggerthella_lenta_CC86D54.CDS.394 or Eggerthella_lenta_CC86D54.CDS.394_CDS) and (Eggerthella_lenta_CC86D54.CDS.579_CDS or Eggerthella_lenta_CC86D54.CDS.579) and (Eggerthella_lenta_CC86D54.CDS.2319_CDS or Eggerthella_lenta_CC86D54.CDS.2319) and unknown genes and (Eggerthella_lenta_CC86D54.CDS.295 or Eggerthella_lenta_CC86D54.CDS.295_CDS) and (Eggerthella_lenta_CC86D54.CDS.2280_CDS or Eggerthella_lenta_CC86D54.CDS.2280) and (Eggerthella_lenta_CC86D54.CDS.303_CDS or Eggerthella_lenta_CC86D54.CDS.303)

3. Protein biosynthesis
   → Protein biosynthesis  (cytosol)
   Genes: (Eggerthella_lenta_CC86D54.CDS.123 or Eggerthella_lenta_CC86D54.CDS.123_CDS) and (Eggerthella_lenta_CC86D54.CDS.1333_CDS or Eggerthella_lenta_CC86D54.CDS.1333) and (Eggerthella_lenta_CC86D54.CDS.110_CDS or Eggerthella_lenta_CC86D54.CDS.110) and (Eggerthella_lenta_CC86D54.CDS.119_CDS or Eggerthella_lenta_CC86D54.CDS.119) and (Eggerthella_lenta_CC86D54.CDS.989_CDS or Eggerthella_lenta_CC86D54.CDS.989) and (Eggerthella_lenta_CC86D54.CDS.120 or Eggerthella_lenta_CC86D54.CDS.120_CDS) and (Eggerthella_lenta_CC86D54.CDS.121 or Eggerthella_lenta_CC86D54.CDS.121_CDS) and (Eggerthella_lenta_CC86D54.CDS.1332_CDS or Eggerthella_lenta_CC86D54.CDS.1332) and (Eggerthella_lenta_CC86D54.CDS.2213 or Eggerthella_lenta_CC86D54.CDS.2213_CDS) and (Eggerthella_lenta_CC86D54.CDS.2710_CDS or Eggerthella_lenta_CC86D54.CDS.2710) and (Eggerthella_lenta_CC86D54.CDS.680_CDS or Eggerthella_lenta_CC86D54.CDS.680) and (Eggerthella_lenta_CC86D54.CDS.1531 or Eggerthella_lenta_CC86D54.CDS.1531_CDS) and (Eggerthella_lenta_CC86D54.CDS.1679 or Eggerthella_lenta_CC86D54.CDS.1679_CDS) and (Eggerthella_lenta_CC86D54.CDS.609 or Eggerthella_lenta_CC86D54.CDS.609_CDS) and (Eggerthella_lenta_CC86D54.CDS.873_CDS or Eggerthella_lenta_CC86D54.CDS.873) and (Eggerthella_lenta_CC86D54.CDS.2558_CDS or Eggerthella_lenta_CC86D54.CDS.2558) and (Eggerthella_lenta_CC86D54.CDS.324_CDS or Eggerthella_lenta_CC86D54.CDS.324) and (Eggerthella_lenta_CC86D54.CDS.115_CDS or Eggerthella_lenta_CC86D54.CDS.115) and (Eggerthella_lenta_CC86D54.CDS.116_CDS or Eggerthella_lenta_CC86D54.CDS.116) and (Eggerthella_lenta_CC86D54.CDS.1677 or Eggerthella_lenta_CC86D54.CDS.1677_CDS) and (Eggerthella_lenta_CC86D54.CDS.2883 or Eggerthella_lenta_CC86D54.CDS.2883_CDS) and unknown gene and (Eggerthella_lenta_CC86D54.CDS.545_CDS or Eggerthella_lenta_CC86D54.CDS.545) and (Eggerthella_lenta_CC86D54.CDS.108_CDS or Eggerthella_lenta_CC86D54.CDS.108) and (Eggerthella_lenta_CC86D54.CDS.520_CDS or Eggerthella_lenta_CC86D54.CDS.520) and (Eggerthella_lenta_CC86D54.CDS.117 or Eggerthella_lenta_CC86D54.CDS.117_CDS) and (Eggerthella_lenta_CC86D54.CDS.589 or Eggerthella_lenta_CC86D54.CDS.589_CDS) and unknown gene and (Eggerthella_lenta_CC86D54.CDS.483_CDS or Eggerthella_lenta_CC86D54.CDS.483) and (Eggerthella_lenta_CC86D54.CDS.2269 or Eggerthella_lenta_CC86D54.CDS.2269_CDS) and (Eggerthella_lenta_CC86D54.CDS.338 or Eggerthella_lenta_CC86D54.CDS.338_CDS) and (Eggerthella_lenta_CC86D54.CDS.2097_CDS or Eggerthella_lenta_CC86D54.CDS.2097) and (Eggerthella_lenta_CC86D54.CDS.190 or Eggerthella_lenta_CC86D54.CDS.190_CDS) and (Eggerthella_lenta_CC86D54.CDS.2711_CDS or Eggerthella_lenta_CC86D54.CDS.2711) and (Eggerthella_lenta_CC86D54.CDS.1863 or Eggerthella_lenta_CC86D54.CDS.1863_CDS) and (Eggerthella_lenta_CC86D54.CDS.2420 or Eggerthella_lenta_CC86D54.CDS.2420_CDS) and (Eggerthella_lenta_CC86D54.CDS.1676_CDS or Eggerthella_lenta_CC86D54.CDS.1676) and (Eggerthella_lenta_CC86D54.CDS.1678 or Eggerthella_lenta_CC86D54.CDS.1678_CDS) and (Eggerthella_lenta_CC86D54.CDS.197 or Eggerthella_lenta_CC86D54.CDS.197_CDS) and (Eggerthella_lenta_CC86D54.CDS.111 or Eggerthella_lenta_CC86D54.CDS.111_CDS) and (Eggerthella_lenta_CC86D54.CDS.478 or Eggerthella_lenta_CC86D54.CDS.478_CDS) and (Eggerthella_lenta_CC86D54.CDS.112 or Eggerthella_lenta_CC86D54.CDS.112_CDS) and (Eggerthella_lenta_CC86D54.CDS.481_CDS or Eggerthella_lenta_CC86D54.CDS.481) and (Eggerthella_lenta_CC86D54.CDS.109_CDS or Eggerthella_lenta_CC86D54.CDS.109) and (Eggerthella_lenta_CC86D54.CDS.1173 or Eggerthella_lenta_CC86D54.CDS.1173_CDS) and (Eggerthella_lenta_CC86D54.CDS.681_CDS or Eggerthella_lenta_CC86D54.CDS.681) and (Eggerthella_lenta_CC86D54.CDS.528 or Eggerthella_lenta_CC86D54.CDS.528_CDS) and (Eggerthella_lenta_CC86D54.CDS.122 or Eggerthella_lenta_CC86D54.CDS.122_CDS) and unknown gene and (Eggerthella_lenta_CC86D54.CDS.2311 or Eggerthella_lenta_CC86D54.CDS.2311_CDS) and (Eggerthella_lenta_CC86D54.CDS.479_CDS or Eggerthella_lenta_CC86D54.CDS.479) and (Eggerthella_lenta_CC86D54.CDS.69_CDS or Eggerthella_lenta_CC86D54.CDS.69) and (Eggerthella_lenta_CC86D54.CDS.560_CDS or Eggerthella_lenta_CC86D54.CDS.560) and (Eggerthella_lenta_CC86D54.CDS.1362_CDS or Eggerthella_lenta_CC86D54.CDS.1362) and (Eggerthella_lenta_CC86D54.CDS.484_CDS or Eggerthella_lenta_CC86D54.CDS.484) and (Eggerthella_lenta_CC86D54.CDS.1674 or Eggerthella_lenta_CC86D54.CDS.1674_CDS) and (Eggerthella_lenta_CC86D54.CDS.1437 or Eggerthella_lenta_CC86D54.CDS.1437_CDS) and (Eggerthella_lenta_CC86D54.CDS.1361 or Eggerthella_lenta_CC86D54.CDS.1361_CDS) and (Eggerthella_lenta_CC86D54.CDS.73 or Eggerthella_lenta_CC86D54.CDS.73_CDS) and (Eggerthella_lenta_CC86D54.CDS.2316 or Eggerthella_lenta_CC86D54.CDS.2316_CDS) and (Eggerthella_lenta_CC86D54.CDS.521_CDS or Eggerthella_lenta_CC86D54.CDS.521) and (Eggerthella_lenta_CC86D54.CDS.2966 or Eggerthella_lenta_CC86D54.CDS.2966_CDS) and unknown gene and (Eggerthella_lenta_CC86D54.CDS.1107_CDS or Eggerthella_lenta_CC86D54.CDS.1107) and (Eggerthella_lenta_CC86D54.CDS.107_CDS or Eggerthella_lenta_CC86D54.CDS.107) and (Eggerthella_lenta_CC86D54.CDS.113 or Eggerthella_lenta_CC86D54.CDS.113_CDS) and (Eggerthella_lenta_CC86D54.CDS.369 or Eggerthella_lenta_CC86D54.CDS.369_CDS) and (Eggerthella_lenta_CC86D54.CDS.371 or Eggerthella_lenta_CC86D54.CDS.371_CDS) and (Eggerthella_lenta_CC86D54.CDS.480 or Eggerthella_lenta_CC86D54.CDS.480_CDS) and (Eggerthella_lenta_CC86D54.CDS.2267_CDS or Eggerthella_lenta_CC86D54.CDS.2267) and (Eggerthella_lenta_CC86D54.CDS.1436 or Eggerthella_lenta_CC86D54.CDS.1436_CDS) and (Eggerthella_lenta_CC86D54.CDS.370_CDS or Eggerthella_lenta_CC86D54.CDS.370) and (Eggerthella_lenta_CC86D54.CDS.2266_CDS or Eggerthella_lenta_CC86D54.CDS.2266) and (Eggerthella_lenta_CC86D54.CDS.114 or Eggerthella_lenta_CC86D54.CDS.114_CDS) and (Eggerthella_lenta_CC86D54.CDS.2445_CDS or Eggerthella_lenta_CC86D54.CDS.2445) and (Eggerthella_lenta_CC86D54.CDS.1508 or Eggerthella_lenta_CC86D54.CDS.1508_CDS) and (Eggerthella_lenta_CC86D54.CDS.118_CDS or Eggerthella_lenta_CC86D54.CDS.118)

4. RNA transcription
   → RNA transcription  (cytosol)
   Genes: unknown gene and (Eggerthella_lenta_CC86D54.CDS.231_CDS or Eggerthella_lenta_CC86D54.CDS.231) and (Eggerthella_lenta_CC86D54.CDS.230 or Eggerthella_lenta_CC86D54.CDS.230_CDS) and (Eggerthella_lenta_CC86D54.CDS.1256 or Eggerthella_lenta_CC86D54.CDS.1256_CDS) and (Eggerthella_lenta_CC86D54.CDS.1675 or Eggerthella_lenta_CC86D54.CDS.1675_CDS) and (Eggerthella_lenta_CC86D54.CDS.525_CDS or Eggerthella_lenta_CC86D54.CDS.525) and unknown gene and (Eggerthella_lenta_CC86D54.CDS.542 or Eggerthella_lenta_CC86D54.CDS.542_CDS) and unknown genes and (Eggerthella_lenta_CC86D54.CDS.1 or Eggerthella_lenta_CC86D54.CDS.1_CDS) and (Eggerthella_lenta_CC86D54.CDS.597 or Eggerthella_lenta_CC86D54.CDS.597_CDS) and unknown gene

Boundary reactions, cytosol, leaves the system: 4-Hydroxy-benzyl alcohol; 5-deoxyribose; teichuronic acid (GlcA + GalNac, 45 repeating unit).

Boundary reactions, extracellular space, both ways: meso-2,6-Diaminoheptanedioate; 2-Oxobutanoate; 4-Aminobutanoate; Acetate; Adenosine; Adenosylcobalamin; L-alanine; L-alanyl-L-aspartate; L-alanyl-L-glutamine; L-alanyl-L-glutamate; L-alanylglycine; L-alanyl-L-histidine; L-alanyl-L-leucine; L-alanyl-L-threonine; Allantoin; L-arginine; L-asparagine; arsenite; arsenate; Biotin; benzoate; Benzamide; calcium(2+); Cob(I)alamin; Cob(II)alamin; Cadmium; L-cysteinylglycine; Choline; Choline sulfate; Chloride; Carbon dioxide; Co2+; L-Carnitine; cytosine; Cu2+; Digitoxin; Digoxin; 20,22-Dihydrodigitoxin; Dihydrodigoxin; Fe2+; Fe3+; Folate; Formate; Fumarate; L-glutamine; L-glutamate; Glycyl-L-asparagine; Glycyl-L-aspartate; Glycerol 3-phosphate; Gly-Cys; Glycyl-L-glutamine; Glycyl-L-glutamate; Glycylleucine; Glycyl-L-methionine; Glycylphenylalanine; Glycylproline; Glycyl-L-tyrosine; proton; Hydrogen; Water; Hg2+; Hypoxanthine; L-isoleucine; potassium; L-lactate; L-leucine; D-Methionine; L-methionine; L-methionyl-L-alanine; L-methionine-R-sulfoxide; L-Methionine Sulfoxide; magnesium; Mn2+; Menaquinone 7; Menaquinone 8; Sodium; Ammonium; NMN; Nitrite; Nitrate; O2; octadecanoate (n-C18:0); Ornithine; Lead; L-phenylalanine; Protoheme; hydrogenphosphate; (R)-Pantothenate; Diphosphate; L-proline; Riboflavin; L-serine; Siroheme; sulfate; Spermidine; Succinate; Thiamin; L-tryptophan; L-tyrosine; uracil; L-valine; Xanthine; Zinc.

Boundary reactions, cytosol, both ways: Produced biomass; Peptidoglycan polymer (n-1 subunits).

Genes: Eggerthella_lenta_CC86D54.CDS.2030, Eggerthella_lenta_CC86D54.CDS.2030_CDS, Eggerthella_lenta_CC86D54.CDS.2281_CDS, Eggerthella_lenta_CC86D54.CDS.2281, Eggerthella_lenta_CC86D54.CDS.2285, Eggerthella_lenta_CC86D54.CDS.2285_CDS, Eggerthella_lenta_CC86D54.CDS.2610_CDS, Eggerthella_lenta_CC86D54.CDS.2268_CDS, Eggerthella_lenta_CC86D54.CDS.2268, Eggerthella_lenta_CC86D54.CDS.2610, Eggerthella_lenta_CC86D54.CDS.541, Eggerthella_lenta_CC86D54.CDS.541_CDS, Eggerthella_lenta_CC86D54.CDS.1177, Eggerthella_lenta_CC86D54.CDS.1177_CDS, Eggerthella_lenta_CC86D54.CDS.1228, Eggerthella_lenta_CC86D54.CDS.499, Eggerthella_lenta_CC86D54.CDS.499_CDS, Eggerthella_lenta_CC86D54.CDS.1228_CDS, Eggerthella_lenta_CC86D54.CDS.159_CDS, Eggerthella_lenta_CC86D54.CDS.159, Eggerthella_lenta_CC86D54.CDS.600_CDS, Eggerthella_lenta_CC86D54.CDS.600, Eggerthella_lenta_CC86D54.CDS.2284, Eggerthella_lenta_CC86D54.CDS.2284_CDS, Eggerthella_lenta_CC86D54.CDS.2446_CDS, Eggerthella_lenta_CC86D54.CDS.2446, Eggerthella_lenta_CC86D54.CDS.580_CDS, Eggerthella_lenta_CC86D54.CDS.580, Eggerthella_lenta_CC86D54.CDS.394, Eggerthella_lenta_CC86D54.CDS.394_CDS, Eggerthella_lenta_CC86D54.CDS.579_CDS, Eggerthella_lenta_CC86D54.CDS.579, Eggerthella_lenta_CC86D54.CDS.2319_CDS, Eggerthella_lenta_CC86D54.CDS.2319, Eggerthella_lenta_CC86D54.CDS.295, Eggerthella_lenta_CC86D54.CDS.295_CDS, Eggerthella_lenta_CC86D54.CDS.2280_CDS, Eggerthella_lenta_CC86D54.CDS.2280, Eggerthella_lenta_CC86D54.CDS.303_CDS, Eggerthella_lenta_CC86D54.CDS.303, Eggerthella_lenta_CC86D54.CDS.123, Eggerthella_lenta_CC86D54.CDS.123_CDS, Eggerthella_lenta_CC86D54.CDS.1333_CDS, Eggerthella_lenta_CC86D54.CDS.1333, Eggerthella_lenta_CC86D54.CDS.110_CDS, Eggerthella_lenta_CC86D54.CDS.110, Eggerthella_lenta_CC86D54.CDS.119_CDS, Eggerthella_lenta_CC86D54.CDS.119, Eggerthella_lenta_CC86D54.CDS.989_CDS, Eggerthella_lenta_CC86D54.CDS.989, Eggerthella_lenta_CC86D54.CDS.120, Eggerthella_lenta_CC86D54.CDS.120_CDS, Eggerthella_lenta_CC86D54.CDS.121, Eggerthella_lenta_CC86D54.CDS.121_CDS, Eggerthella_lenta_CC86D54.CDS.1332_CDS, Eggerthella_lenta_CC86D54.CDS.1332, Eggerthella_lenta_CC86D54.CDS.2213, Eggerthella_lenta_CC86D54.CDS.2213_CDS, Eggerthella_lenta_CC86D54.CDS.2710_CDS, Eggerthella_lenta_CC86D54.CDS.2710, Eggerthella_lenta_CC86D54.CDS.680_CDS, Eggerthella_lenta_CC86D54.CDS.680, Eggerthella_lenta_CC86D54.CDS.1531, Eggerthella_lenta_CC86D54.CDS.1531_CDS, Eggerthella_lenta_CC86D54.CDS.1679, Eggerthella_lenta_CC86D54.CDS.1679_CDS, Eggerthella_lenta_CC86D54.CDS.609, Eggerthella_lenta_CC86D54.CDS.609_CDS, Eggerthella_lenta_CC86D54.CDS.873_CDS, Eggerthella_lenta_CC86D54.CDS.873, Eggerthella_lenta_CC86D54.CDS.2558_CDS, Eggerthella_lenta_CC86D54.CDS.2558, Eggerthella_lenta_CC86D54.CDS.324_CDS, Eggerthella_lenta_CC86D54.CDS.324, Eggerthella_lenta_CC86D54.CDS.115_CDS, Eggerthella_lenta_CC86D54.CDS.115, Eggerthella_lenta_CC86D54.CDS.116_CDS, Eggerthella_lenta_CC86D54.CDS.116, Eggerthella_lenta_CC86D54.CDS.1677, Eggerthella_lenta_CC86D54.CDS.1677_CDS, Eggerthella_lenta_CC86D54.CDS.2883, Eggerthella_lenta_CC86D54.CDS.2883_CDS, Eggerthella_lenta_CC86D54.CDS.545_CDS, Eggerthella_lenta_CC86D54.CDS.545, Eggerthella_lenta_CC86D54.CDS.108_CDS, Eggerthella_lenta_CC86D54.CDS.108, Eggerthella_lenta_CC86D54.CDS.520_CDS, Eggerthella_lenta_CC86D54.CDS.520, Eggerthella_lenta_CC86D54.CDS.117, Eggerthella_lenta_CC86D54.CDS.117_CDS, Eggerthella_lenta_CC86D54.CDS.589, Eggerthella_lenta_CC86D54.CDS.589_CDS, Eggerthella_lenta_CC86D54.CDS.483_CDS, Eggerthella_lenta_CC86D54.CDS.483, Eggerthella_lenta_CC86D54.CDS.2269, Eggerthella_lenta_CC86D54.CDS.2269_CDS, Eggerthella_lenta_CC86D54.CDS.338, Eggerthella_lenta_CC86D54.CDS.338_CDS, Eggerthella_lenta_CC86D54.CDS.2097_CDS, Eggerthella_lenta_CC86D54.CDS.2097, Eggerthella_lenta_CC86D54.CDS.190, Eggerthella_lenta_CC86D54.CDS.190_CDS, Eggerthella_lenta_CC86D54.CDS.2711_CDS, Eggerthella_lenta_CC86D54.CDS.2711, Eggerthella_lenta_CC86D54.CDS.1863, Eggerthella_lenta_CC86D54.CDS.1863_CDS, Eggerthella_lenta_CC86D54.CDS.2420, Eggerthella_lenta_CC86D54.CDS.2420_CDS, Eggerthella_lenta_CC86D54.CDS.1676_CDS, Eggerthella_lenta_CC86D54.CDS.1676, Eggerthella_lenta_CC86D54.CDS.1678, Eggerthella_lenta_CC86D54.CDS.1678_CDS, Eggerthella_lenta_CC86D54.CDS.197, Eggerthella_lenta_CC86D54.CDS.197_CDS, Eggerthella_lenta_CC86D54.CDS.111, Eggerthella_lenta_CC86D54.CDS.111_CDS, Eggerthella_lenta_CC86D54.CDS.478, Eggerthella_lenta_CC86D54.CDS.478_CDS, Eggerthella_lenta_CC86D54.CDS.112, Eggerthella_lenta_CC86D54.CDS.112_CDS, Eggerthella_lenta_CC86D54.CDS.481_CDS, Eggerthella_lenta_CC86D54.CDS.481, Eggerthella_lenta_CC86D54.CDS.109_CDS, Eggerthella_lenta_CC86D54.CDS.109, Eggerthella_lenta_CC86D54.CDS.1173, Eggerthella_lenta_CC86D54.CDS.1173_CDS, Eggerthella_lenta_CC86D54.CDS.681_CDS, Eggerthella_lenta_CC86D54.CDS.681, Eggerthella_lenta_CC86D54.CDS.528, Eggerthella_lenta_CC86D54.CDS.528_CDS, Eggerthella_lenta_CC86D54.CDS.122, Eggerthella_lenta_CC86D54.CDS.122_CDS, Eggerthella_lenta_CC86D54.CDS.2311, Eggerthella_lenta_CC86D54.CDS.2311_CDS, Eggerthella_lenta_CC86D54.CDS.479_CDS, Eggerthella_lenta_CC86D54.CDS.479, Eggerthella_lenta_CC86D54.CDS.69_CDS, Eggerthella_lenta_CC86D54.CDS.69, Eggerthella_lenta_CC86D54.CDS.560_CDS, Eggerthella_lenta_CC86D54.CDS.560, Eggerthella_lenta_CC86D54.CDS.1362_CDS, Eggerthella_lenta_CC86D54.CDS.1362, Eggerthella_lenta_CC86D54.CDS.484_CDS, Eggerthella_lenta_CC86D54.CDS.484, Eggerthella_lenta_CC86D54.CDS.1674, Eggerthella_lenta_CC86D54.CDS.1674_CDS, Eggerthella_lenta_CC86D54.CDS.1437, Eggerthella_lenta_CC86D54.CDS.1437_CDS, Eggerthella_lenta_CC86D54.CDS.1361, Eggerthella_lenta_CC86D54.CDS.1361_CDS, Eggerthella_lenta_CC86D54.CDS.73, Eggerthella_lenta_CC86D54.CDS.73_CDS, Eggerthella_lenta_CC86D54.CDS.2316, Eggerthella_lenta_CC86D54.CDS.2316_CDS, Eggerthella_lenta_CC86D54.CDS.521_CDS, Eggerthella_lenta_CC86D54.CDS.521, Eggerthella_lenta_CC86D54.CDS.2966, Eggerthella_lenta_CC86D54.CDS.2966_CDS, Eggerthella_lenta_CC86D54.CDS.1107_CDS, Eggerthella_lenta_CC86D54.CDS.1107, Eggerthella_lenta_CC86D54.CDS.107_CDS, Eggerthella_lenta_CC86D54.CDS.107, Eggerthella_lenta_CC86D54.CDS.113, Eggerthella_lenta_CC86D54.CDS.113_CDS, Eggerthella_lenta_CC86D54.CDS.369, Eggerthella_lenta_CC86D54.CDS.369_CDS, Eggerthella_lenta_CC86D54.CDS.371, Eggerthella_lenta_CC86D54.CDS.371_CDS, Eggerthella_lenta_CC86D54.CDS.480, Eggerthella_lenta_CC86D54.CDS.480_CDS, Eggerthella_lenta_CC86D54.CDS.2267_CDS, Eggerthella_lenta_CC86D54.CDS.2267, Eggerthella_lenta_CC86D54.CDS.1436, Eggerthella_lenta_CC86D54.CDS.1436_CDS, Eggerthella_lenta_CC86D54.CDS.370_CDS, Eggerthella_lenta_CC86D54.CDS.370, Eggerthella_lenta_CC86D54.CDS.2266_CDS, Eggerthella_lenta_CC86D54.CDS.2266, Eggerthella_lenta_CC86D54.CDS.114, Eggerthella_lenta_CC86D54.CDS.114_CDS, Eggerthella_lenta_CC86D54.CDS.2445_CDS, Eggerthella_lenta_CC86D54.CDS.2445, Eggerthella_lenta_CC86D54.CDS.1508, Eggerthella_lenta_CC86D54.CDS.1508_CDS, Eggerthella_lenta_CC86D54.CDS.118_CDS, Eggerthella_lenta_CC86D54.CDS.118, Eggerthella_lenta_CC86D54.CDS.231_CDS, Eggerthella_lenta_CC86D54.CDS.231, Eggerthella_lenta_CC86D54.CDS.230, Eggerthella_lenta_CC86D54.CDS.230_CDS, Eggerthella_lenta_CC86D54.CDS.1256, Eggerthella_lenta_CC86D54.CDS.1256_CDS, Eggerthella_lenta_CC86D54.CDS.1675, Eggerthella_lenta_CC86D54.CDS.1675_CDS, Eggerthella_lenta_CC86D54.CDS.525_CDS, Eggerthella_lenta_CC86D54.CDS.525, Eggerthella_lenta_CC86D54.CDS.542, Eggerthella_lenta_CC86D54.CDS.542_CDS, Eggerthella_lenta_CC86D54.CDS.1, Eggerthella_lenta_CC86D54.CDS.1_CDS, Eggerthella_lenta_CC86D54.CDS.597, Eggerthella_lenta_CC86D54.CDS.597_CDS